Organism: Brucella abortus 2308. Proteins placed by automatic annotation (unreviewed entries).

Sub-pathway: XMP from IMP
Step 1 of 1: IMP dehydrogenase (EC 1.1.1.205). Genes: guaB (BAB2_0851, Q2YK29)
  IMP + NAD(+) + H2O = XMP + NADH + H(+) [RHEA:11708]

Pathway: XMP biosynthesis via de novo pathway (purine metabolism) in Brucella abortus 2308.
